Carbohydrate-active enzymes of one genome, by CAZy family (locus or protein name [GenBank protein]).
Glycoside Hydrolases (GH) in 112 proteins; GlycosylTransferases (GT) in 88 proteins; Polysaccharide Lyases (PL) in 2 proteins; Carbohydrate Esterases (CE) in 15 proteins; Auxiliary Activitys (AA) in 3 proteins; Carbohydrate-Binding Modules (CBM) in 71 proteins

GH1
  GA0070621_2417 [SBT45730.1]
  GA0070621_2858 [SBT47303.1]
  GA0070621_0453 [SBT38645.1]
  GA0070621_2814 [SBT47124.1]
  GA0070621_3336 [SBT49031.1]
GH2
  GA0070621_0092 [SBT37311.1]
GH3
  GA0070621_2375 [SBT45557.1]
  GA0070621_3351 [SBT49092.1]
  GA0070621_2473 [SBT45925.1]
  GA0070621_2545 [SBT46190.1]
  GA0070621_0050 [SBT37154.1]
  GA0070621_0726 [SBT39600.1]
GH5+CBM2
  GA0070621_0505 [SBT38821.1]
  GA0070621_1600 [SBT42754.1]
  GA0070621_0342 [SBT38231.1]
GH9+CBM3+CBM2
  GA0070621_0461 [SBT38672.1]
GH10
  GA0070621_2552 [SBT46213.1]
GH10+CBM13
  GA0070621_5804 [SBT54942.1]
GH10+CBM2
  GA0070621_2553 [SBT46217.1]
GH11+CBM2
  GA0070621_1883 [SBT43763.1]
GH12+CBM2
  GA0070621_5881 [SBT55060.1]
GH13
  GA0070621_5459 [SBT54479.1]
  GA0070621_3667 [SBT50188.1]
  GA0070621_3373 [SBT49186.1]
  GA0070621_5464 [SBT54486.1]
  GA0070621_1960 [SBT44081.1]
  GA0070621_1276 (fragment) [SBT41592.1]
  GA0070621_3774 [SBT50570.1]
  GA0070621_0636 [SBT39288.1]
GH13+CBM20+CBM20
  GA0070621_2678 [SBT46663.1]
GH13+CBM41+CBM41+CBM48+GH13
  GA0070621_2923 [SBT47507.1]
GH15
  GA0070621_2632 [SBT46508.1]
  GA0070621_2435 [SBT45791.1]
  GA0070621_0701 [SBT39517.1]
  GA0070621_3601 [SBT49940.1]
GH16+CBM13
  GA0070621_1598 [SBT42746.1]
GH16+CBM6
  GA0070621_3777 [SBT50583.1]
GH18+CBM13
  GA0070621_2604 [SBT46416.1]
GH20
  GA0070621_3458 [SBT49448.1]
GH25
  GA0070621_1834 [SBT43590.1]
  GA0070621_2475 [SBT45930.1]
GH25+CBM92
  GA0070621_4540 [SBT52780.1]
GH26
  GA0070621_4230 [SBT51893.1]
  GA0070621_4628 [SBT52992.1]
  GA0070621_1853 [SBT43662.1]
  GA0070621_1852 [SBT43658.1]
GH29
  GA0070621_1684 [SBT43076.1]
GH30+CBM13
  GA0070621_2418 [SBT45734.1]
GH31
  GA0070621_2857 [SBT47299.1]
  GA0070621_2631 [SBT46504.1]
GH36
  GA0070621_0511 [SBT38843.1]
GH39
  GA0070621_2541 [SBT46175.1]
GH42
  GA0070621_2543 [SBT46185.1]
  GA0070621_2370 [SBT45537.1]
  GA0070621_0515 [SBT38858.1]
GH43
  GA0070621_2674 [SBT46650.1]
GH43+CBM91
  GA0070621_2551 [SBT46210.1]
GH44+CBM2
  GA0070621_3164 [SBT48416.1]
GH51+CBM2
  GA0070621_2319 [SBT45356.1]
GH55
  GA0070621_5351 [SBT54344.1]
GH64+CBM13
  GA0070621_1685 [SBT43078.1]
GH65
  GA0070621_5233 [SBT54176.1]
  GA0070621_2047 [SBT44367.1]
GH67
  GA0070621_2544 [SBT46187.1]
GH74+CBM2
  GA0070621_3362 [SBT49139.1]
GH87
  GA0070621_1955 [SBT44059.1]
GH87+CBM32+CBM32
  GA0070621_1961 [SBT44084.1]
GH114
  GA0070621_0161 [SBT37560.1]
GH127
  GA0070621_1619 [SBT42837.1]
GH133
  GA0070621_2848 [SBT47260.1]
GH146+GH146
  GA0070621_2619 [SBT46463.1]
GH176
  GA0070621_0276 [SBT37990.1]
  GA0070621_0586 [SBT39095.1]
  GA0070621_2160 [SBT44784.1]
  GA0070621_3636 [SBT50055.1]
GH184
  GA0070621_4459 [SBT52548.1]
  GA0070621_0680 [SBT39450.1]
  GA0070621_1256 [SBT41515.1]
  GA0070621_4274 [SBT52015.1]
  GA0070621_0953 [SBT40401.1]
  GA0070621_0487 [SBT38750.1]
  GA0070621_1228 [SBT41427.1]
  GA0070621_3711 [SBT50338.1]
  GA0070621_0772 [SBT39771.1]
  GA0070621_3725 [SBT50388.1]
  GA0070621_1323 [SBT41774.1]
  GA0070621_2260 [SBT45125.1]
  GA0070621_2269 [SBT45166.1]
  GA0070621_3502 [SBT49617.1]
  GA0070621_1030 [SBT40693.1]
  GA0070621_2258 [SBT45119.1]
GHnc
  GA0070621_3009 [SBT47851.1]
  GA0070621_0584 [SBT39088.1]
  GA0070621_4223 [SBT51877.1]
  GA0070621_2847 [SBT47255.1]
GHnc+CBM50
  GA0070621_2472 [SBT45921.1]
GT1
  GA0070621_1558 [SBT42592.1]
  GA0070621_4619 (fragment) [SBT52966.1]
  GA0070621_2724 [SBT46811.1]
  GA0070621_4620 (fragment) [SBT52971.1]
  GA0070621_1424 [SBT42141.1]
  GA0070621_2531 [SBT46132.1]
GT2
  GA0070621_0622 [SBT39230.1]
  GA0070621_5223 [SBT54159.1]
  GA0070621_1594 [SBT42729.1]
  GA0070621_5837 [SBT55005.1]
  GA0070621_1576 [SBT42669.1]
  GA0070621_4602 [SBT52921.1]
  GA0070621_1264 [SBT41546.1]
  GA0070621_2383 [SBT45591.1]
  GA0070621_1577 [SBT42672.1]
  GA0070621_0712 [SBT39549.1]
  GA0070621_2424 [SBT45753.1]
  GA0070621_4137 [SBT51657.1]
  GA0070621_1185 [SBT41257.1]
  GA0070621_1851 [SBT43655.1]
  GA0070621_1243 [SBT41465.1]
  GA0070621_4617 [SBT52962.1]
  GA0070621_4231 [SBT51895.1]
  GA0070621_1579 [SBT42678.1]
  GA0070621_3149 [SBT48349.1]
  GA0070621_1187 [SBT41265.1]
GT2+GT2
  GA0070621_1589 [SBT42711.1]
GT4
  GA0070621_0615 [SBT39198.1]
  GA0070621_1570 [SBT42645.1]
  GA0070621_0649 [SBT39342.1]
  GA0070621_3851 [SBT50839.1]
  GA0070621_1186 [SBT41262.1]
  GA0070621_5914 [SBT55129.1]
  GA0070621_0915 [SBT40295.1]
  GA0070621_0621 [SBT39223.1]
  GA0070621_1522 [SBT42468.1]
  GA0070621_1184 [SBT41254.1]
  GA0070621_3798 [SBT50670.1]
  GA0070621_5922 [SBT55146.1]
  GA0070621_0616 [SBT39203.1]
  GA0070621_5917 [SBT55136.1]
  GA0070621_0644 [SBT39322.1]
  GA0070621_0637 [SBT39294.1]
  GA0070621_5636 [SBT54698.1]
  GA0070621_4635 [SBT53011.1]
  GA0070621_5899 [SBT55094.1]
  GA0070621_1286 [SBT41633.1]
  GA0070621_0751 [SBT39689.1]
  GA0070621_0640 [SBT39305.1]
  GA0070621_4283 [SBT52046.1]
  GA0070621_5916 [SBT55134.1]
  GA0070621_0646 [SBT39331.1]
  GA0070621_1070 [SBT40828.1]
  GA0070621_1810 [SBT43509.1]
  GA0070621_5898 [SBT55092.1]
  GA0070621_3192 [SBT48535.1]
  GA0070621_0716 [SBT39561.1]
  GA0070621_2849 [SBT47264.1]
  GA0070621_1274 [SBT41586.1]
GT4+GTnc
  GA0070621_0614 (fragment) [SBT39194.1]
GT9
  GA0070621_0714 (fragment) [SBT39555.1]
  GA0070621_5172 [SBT54077.1]
  GA0070621_0720 [SBT39575.1]
GT20
  GA0070621_3600 [SBT49938.1]
  GA0070621_3180 [SBT48483.1]
GT26
  GA0070621_4814 [SBT53485.1]
GT28
  GA0070621_3112 [SBT48214.1]
  GA0070621_1528 [SBT42494.1]
  GA0070621_1716 [SBT43184.1]
GT39
  GA0070621_5428 [SBT54442.1]
GT51
  GA0070621_3739 [SBT50445.1]
  GA0070621_3605 [SBT49949.1]
  GA0070621_2891 [SBT47401.1]
  GA0070621_1995 [SBT44181.1]
  GA0070621_4506 [SBT52693.1]
  GA0070621_4723 [SBT53243.1]
GT81
  GA0070621_1287 [SBT41638.1]
GT87
  GA0070621_0282 [SBT38009.1]
  GA0070621_1578 [SBT42675.1]
  GA0070621_0019 (fragment) [SBT37066.1]
  GA0070621_4697 [SBT53178.1]
GT119
  GA0070621_3113 [SBT48216.1]
  GA0070621_4820 [SBT53497.1]
GTnc
  GA0070621_5915 [SBT55131.1]
  GA0070621_5173 [SBT54080.1]
  GA0070621_0617 [SBT39206.1]
  GA0070621_0715 [SBT39558.1]
PL1
  GA0070621_1953 (fragment) [SBT44051.1]
CE1
  GA0070621_3254 [SBT48760.1]
CE1+CBM2
  GA0070621_1390 [SBT42002.1]
CE3+CBM2
  GA0070621_0120 [SBT37413.1]
CE4
  GA0070621_4319 [SBT52156.1]
  GA0070621_4952 [SBT53752.1]
  GA0070621_1580 [SBT42681.1]
  GA0070621_1529 [SBT42497.1]
  GA0070621_3750 [SBT50481.1]
CE4+CBM2
  GA0070621_0508 [SBT38834.1]
CE7
  GA0070621_2537 [SBT46160.1]
  GA0070621_1540 [SBT42544.1]
CE9
  GA0070621_4370 [SBT52299.1]
CE14
  GA0070621_3917 [SBT51053.1]
  GA0070621_5623 [SBT54681.1]
CE15+CBM2
  GA0070621_2535 [SBT46148.1]
AA10+CBM12
  GA0070621_1974 [SBT44122.1]
AA10+CBM2
  GA0070621_0419 [SBT38533.1]
  GA0070621_2918 [SBT47491.1]
CBM2
  GA0070621_4203 [SBT51819.1]
  GA0070621_1875 [SBT43741.1]
  GA0070621_5869 [SBT55047.1]
  GA0070621_1948 [SBT44029.1]
  GA0070621_2924 [SBT47510.1]
CBM2+GH18
  GA0070621_3776 [SBT50578.1]
  GA0070621_3162 [SBT48407.1]
CBM2+GH48
  GA0070621_2813 [SBT47120.1]
CBM2+GH5
  GA0070621_1393 [SBT42013.1]
CBM2+GH5+CBM46
  GA0070621_2658 [SBT46588.1]
CBM2+GH6
  GA0070621_3685 [SBT50251.1]
CBM2+GH62
  GA0070621_1602 [SBT42765.1]
CBM2+PL11
  GA0070621_3044 [SBT47953.1]
CBM4+GH9+CBM2
  GA0070621_0691 [SBT39484.1]
CBM6
  GA0070621_3416 [SBT49317.1]
CBM6+CBM91
  GA0070621_4289 [SBT52069.1]
CBM12+GH18
  GA0070621_2420 [SBT45741.1]
CBM13
  GA0070621_2509 [SBT46059.1]
  GA0070621_4603 [SBT52924.1]
  GA0070621_1654 [SBT42975.1]
  GA0070621_5730 [SBT54827.1]
CBM32
  GA0070621_2466 (fragment) [SBT45902.1]
CBM32+CBM32+CBM32+GH87
  GA0070621_1962 [SBT44087.1]
CBM32+CBM32+GH16
  GA0070621_2508 [SBT46056.1]
CBM32+CBM32+GH3
  GA0070621_2506 [SBT46049.1]
CBM32+CBM32+GH55
  GA0070621_1392 [SBT42009.1]
CBM32+CBM32+GH64
  GA0070621_2507 [SBT46052.1]
CBM48+GH13
  GA0070621_0635 [SBT39284.1]
  GA0070621_1412 [SBT42093.1]
CBM50
  GA0070621_4967 [SBT53771.1]
CBM57+CBMnc
  GA0070621_4629 [SBT52995.1]
CBM63
  GA0070621_0004 [SBT37020.1]
  GA0070621_5926 [SBT55155.1]
CBM92+CBM92
  GA0070621_4730 [SBT53264.1]
  GA0070621_4918 [SBT53714.1]
CBMnc
  GA0070621_0405 [SBT38481.1]

The entry described above is Micromonospora narathiwatensis DSM 45248.